# Biosynthesis of siderophore group nonribosomal peptides - Acinetobacter equi
KEGG pathway aei01053
Organism: Acinetobacter equi (Prokaryotes > Bacteria > other Gammaproteobacteria > Acinetobacter)
Genes are placed on KEGG's reference pathway by orthology. The organism may not use every step.
Only part of this genome's gene assignments is listed here.
Class: Metabolism > Metabolism of terpenoids and polyketides

Reactions:
Isochorismate => Salicylate. Isochorismate <=> Salicylate + Pyruvate (R06602, EC 4.2.99.21). Catalysed by isochorismate pyruvate lyase: AOY20_03820.
